Pathway: Vancomycin resistance - Xenorhabdus sp. TH1
KEGG pathway xet01502
Organism: Xenorhabdus sp. TH1 (Prokaryotes > Bacteria > Enterobacteria > Xenorhabdus)
Projected from a reference pathway through KEGG orthologs, so not all of it need apply to this organism.
Only part of this genome's gene assignments is listed here.
Class: Human Diseases > Drug resistance: antimicrobial

[Genes]
mraY (WDV74_03765): phospho-N-acetylmuramoyl-pentapeptide-transferase [K01000; EC 2.7.8.13]
alr (WDV74_02990): alanine racemase [K01775; EC 5.1.1.1]
alr (WDV74_09265): alanine racemase [K01775; EC 5.1.1.1]
WDV74_03790: D-alanine--D-alanine ligase [K01921; EC 6.3.2.4]
murF (WDV74_03760): UDP-N-acetylmuramoyl-tripeptide--D-alanyl-D-alanine ligase [K01929; EC 6.3.2.10]
murG (WDV74_03780): UDP-N-acetylglucosamine--N-acetylmuramyl-(pentapeptide) pyrophosphoryl-undecaprenol N-acetylglucosamine transferase [K02563; EC 2.4.1.227]
